# Pseudoxanthomonas japonensis T2-2

Carbohydrate-active enzymes of this genome, by CAZy family (locus or protein name [GenBank protein]).
Taxonomy ID: 69284
Lineage: cellular organisms; Bacteria; Pseudomonadati; Pseudomonadota; Gammaproteobacteria; Lysobacterales; Lysobacteraceae; Pseudoxanthomonas
Glycoside Hydrolases (GH) in 46 proteins; GlycosylTransferases (GT) in 41 proteins; Polysaccharide Lyases (PL) in 1 proteins; Carbohydrate Esterases (CE) in 6 proteins; Carbohydrate-Binding Modules (CBM) in 9 proteins

GH2
  PseT2N2_00920 [BED59143.1]
GH3
  PseT2N2_04390 (Celd_1) [BED59490.1]
  PseT2N2_26070 [BED61658.1]
  PseT2N2_22280 (NagZ) [BED61279.1]
  PseT2N2_32080 (Celd_2) [BED62259.1]
  PseT2N2_32030 [BED62254.1]
  PseT2N2_08630 (Bglx_1) (fragment) [BED59914.1]
  PseT2N2_15340 (Bglx_2) [BED60585.1]
GH5
  PseT2N2_06260 [BED59677.1]
GH13
  PseT2N2_21670 (CgT) [BED61218.1]
  PseT2N2_21650 (Agla_1) [BED61216.1]
GH18
  PseT2N2_36570 [BED62708.1]
GH20
  PseT2N2_34680 [BED62519.1]
GH23
  PseT2N2_30790 [BED62130.1]
  PseT2N2_26530 (YjbJ) [BED61704.1]
  PseT2N2_34470 (SlT) [BED62498.1]
GH23+CBM50
  PseT2N2_13810 (Dnir_1) [BED60432.1]
  PseT2N2_23380 (Dnir_2) [BED61389.1]
GH30
  PseT2N2_26090 [BED61660.1]
  PseT2N2_31700 (SrfJ) [BED62221.1]
GH31
  PseT2N2_04340 (XylS) [BED59485.1]
GH35
  PseT2N2_04330 [BED59484.1]
GH36
  PseT2N2_34270 [BED62478.1]
GH43
  PseT2N2_32010 (XsA) (fragment) [BED62252.1]
  PseT2N2_31990 [BED62250.1]
GH43+CBM91
  PseT2N2_04220 [BED59473.1]
  PseT2N2_32040 (Xylb_2) [BED62255.1]
  PseT2N2_04230 (Xylb_1) [BED59474.1]
GH65
  PseT2N2_02940 [BED59345.1]
GH67
  PseT2N2_32060 (AguA) [BED62257.1]
GH73
  PseT2N2_15800 (FlgJ) [BED60631.1]
GH74
  PseT2N2_04310 [BED59482.1]
GH92
  PseT2N2_00910 [BED59142.1]
  PseT2N2_00960 [BED59147.1]
  PseT2N2_00940 [BED59145.1]
GH94
  PseT2N2_28590 [BED61910.1]
GH95
  PseT2N2_04350 [BED59486.1]
GH97
  PseT2N2_26660 (Agla_2) [BED61717.1]
GH103
  PseT2N2_00490 [BED59100.1]
  PseT2N2_31230 (MltB) [BED62174.1]
GH144
  PseT2N2_15370 [BED60588.1]
GH158
  PseT2N2_05750 [BED59626.1]
GH171
  PseT2N2_18900 (YbbC) [BED60941.1]
GH186
  PseT2N2_32470 (OpgG) [BED62298.1]
GHnc
  PseT2N2_29570 [BED62008.1]
  PseT2N2_29700 (Virb1) [BED62021.1]
GT1
  PseT2N2_36240 [BED62675.1]
GT2
  PseT2N2_32560 [BED62307.1]
  PseT2N2_28070 (Gtrb_2) [BED61858.1]
  PseT2N2_32460 (OpgH) [BED62297.1]
  PseT2N2_08020 [BED59853.1]
  PseT2N2_29270 [BED61978.1]
  PseT2N2_17830 [BED60834.1]
  PseT2N2_09510 [BED60002.1]
  PseT2N2_24020 [BED61453.1]
  PseT2N2_32540 [BED62305.1]
  PseT2N2_28760 (Gtrb_3) [BED61927.1]
  PseT2N2_32580 [BED62309.1]
  PseT2N2_33440 (Dpm1_1) [BED62395.1]
  PseT2N2_09460 [BED59997.1]
  PseT2N2_34570 (Dpm1_2) [BED62508.1]
GT2+GTnc
  PseT2N2_08730 [BED59924.1]
GT4
  PseT2N2_13570 (Gtrb_1) [BED60408.1]
  PseT2N2_31110 [BED62162.1]
  PseT2N2_29390 (WxcA) (fragment) [BED61990.1]
  PseT2N2_08050 [BED59856.1]
  PseT2N2_24040 [BED61455.1]
  PseT2N2_24000 [BED61451.1]
  PseT2N2_23980 [BED61449.1]
GT4+GT4+GT4
  PseT2N2_29330 [BED61984.1]
GT9
  PseT2N2_13890 (OpsX) [BED60440.1]
GT19
  PseT2N2_25160 (LpxB) [BED61567.1]
GT20
  PseT2N2_17110 [BED60762.1]
GT28
  PseT2N2_07860 (MurG) [BED59837.1]
GT30
  PseT2N2_31070 (KdtA) [BED62158.1]
GT41
  PseT2N2_09910 [BED60042.1]
GT51
  PseT2N2_28080 (MtgA) [BED61859.1]
  PseT2N2_06860 (MrcA) [BED59737.1]
  PseT2N2_08740 (PonB) [BED59925.1]
  PseT2N2_15150 (PbpC) [BED60566.1]
GT105
  PseT2N2_08060 [BED59857.1]
GT119
  PseT2N2_07850 (FtsW) [BED59836.1]
  PseT2N2_31240 (MrdB) [BED62175.1]
GT121
  PseT2N2_32610 [BED62312.1]
GTnc
  PseT2N2_32550 [BED62306.1]
  PseT2N2_28770 [BED61928.1]
PL1
  PseT2N2_30610 [BED62112.1]
CE1
  PseT2N2_20200 [BED61071.1]
CE9
  PseT2N2_34610 (Naga_1) [BED62512.1]
CE11
  PseT2N2_07920 (LpxC) [BED59843.1]
CE12
  PseT2N2_30690 [BED62120.1]
CE20
  PseT2N2_32050 [BED62256.1]
  PseT2N2_04320 [BED59483.1]
CBM13
  PseT2N2_25220 [BED61573.1]
CBM50
  PseT2N2_00460 [BED59097.1]
  PseT2N2_32650 [BED62316.1]
  PseT2N2_12130 (NlpD) [BED60264.1]